Organism: Prunus avium
Source: SweetcherryCyc enzyme list, placed on PMN pathways by enzyme name (computationally predicted pathway/genome database)

Steps:
1. campesterol => campest-4-en-3β-ol (EC 5.3.3.1)
   no enzyme is linked to this step in the database
2. campest-4-en-3β-ol + NAD+ => campest-4-en-3-one + NADH + H+ (EC 1.1.1.357)
   no enzyme is linked to this step in the database
3. H+ + campest-4-en-3-one + NADPH => (5α)-campestan-3-one + NADP+ (EC 1.3.1)
   no enzyme is linked to this step in the database
4. (5α)-campestan-3-one + a reduced two electron carrier => campestanol + an oxidized electron carrier (EC 1.1)
   no enzyme is linked to this step in the database
5. H+ + campestanol + dioxygen + NADPH => 6-deoxocathasterone + H2O + NADP+ (EC 1.14.13)
   enzyme: campestanol hydroxylase, encoded by PAV_SC0000040.1_G810.1.MK, PAV_SC0000099.1_G960.1.MK, PAV_SC0000488.1_G280.1.MK
6. 6-deoxocathasterone + dioxygen + a reduced two electron carrier => 6-deoxoteasterone + H2O + an oxidized electron carrier (EC 1.14.99)
   enzyme: 6-deoxocathasterone hydroxylase, encoded by PAV_SC0000143.1_G650.1.MK, PAV_SC0000377.1_G060.1.MK, PAV_SC0002208.1_G780.1.MK, PAV_SC0002524.1_G120.1.MK
7. 6-deoxoteasterone + an oxidized electron carrier => 3-dehydro-6-deoxoteasterone + a reduced two electron carrier (EC 1.1)
   no enzyme is linked to this step in the database
8. 3-dehydro-6-deoxoteasterone + a reduced two electron carrier => 6-deoxotyphasterol + an oxidized electron carrier (EC 1.1)
   no enzyme is linked to this step in the database
9. 6-deoxotyphasterol + dioxygen + a reduced [NADPH-hemoprotein reductase] => 6-deoxocastasterone + H2O + an oxidized [NADPH-hemoprotein reductase] (EC 1.14.14)
   enzyme: 6-deoxotyphasterol C-23 hydroxylase, encoded by PAV_SC0000099.1_G020.1.MK, PAV_SC0001406.1_G230.1.MK
10. 6-deoxocastasterone + dioxygen + NADPH + H+ => 6α-hydroxy-castasterone + H2O + NADP+ (EC 1.14.13)
   no enzyme is linked to this step in the database
11. 6α-hydroxy-castasterone + NADP+ => castasterone + NADPH + H+ (EC 1.1.1)
   enzyme: castasterone synthase, encoded by PAV_SC0000661.1_G480.1.MK
12. 6-deoxotyphasterol + dioxygen + NADPH + H+ => 6-hydroxytyphasterol + H2O + NADP+ (EC 1.14.13)
   no enzyme is linked to this step in the database
   follows step 8
13. 6-hydroxytyphasterol + NADP+ => typhasterol + NADPH + H+ (EC 1.1.1)
   no enzyme is linked to this step in the database
14. 3-dehydro-6-deoxoteasterone + dioxygen + NADPH + H+ => 3-dehydro-6-hydroxyteasterone + H2O + NADP+ (EC 1.14.13)
   no enzyme is linked to this step in the database
   follows step 7
15. 3-dehydro-6-hydroxyteasterone + NADP+ => 3-dehydroteasterone + NADPH + H+ (EC 1.1.1)
   no enzyme is linked to this step in the database
16. 6-deoxoteasterone + dioxygen + NADPH + H+ => 6-hydroxyteasterone + H2O + NADP+ (EC 1.14.13)
   no enzyme is linked to this step in the database
   follows step 6
17. 6-hydroxyteasterone + NADP+ => teasterone + NADPH + H+ (EC 1.1.1)
   no enzyme is linked to this step in the database
18. campestanol + dioxygen + a reduced two electron carrier => (6α)-hydroxycampestanol + H2O + an oxidized electron carrier (EC 1.14.99)
   no enzyme is linked to this step in the database
   follows step 4
19. (6α)-hydroxycampestanol + an oxidized electron carrier => 6-oxocampestanol + a reduced two electron carrier
   no enzyme is linked to this step in the database
20. H+ + 6-oxocampestanol + dioxygen + NADPH => cathasterone + H2O + NADP+ (EC 1.14.13)
   enzyme: 6-oxocampestanol hydroxylase, encoded by PAV_SC0000040.1_G810.1.MK, PAV_SC0000099.1_G960.1.MK, PAV_SC0000488.1_G280.1.MK
21. cathasterone + dioxygen + a reduced two electron carrier => teasterone + H2O + an oxidized electron carrier (EC 1.14.99)
   enzyme: cathasterone hydroxylase, encoded by PAV_SC0000143.1_G650.1.MK, PAV_SC0000377.1_G060.1.MK, PAV_SC0002208.1_G780.1.MK, PAV_SC0002524.1_G120.1.MK
22. teasterone + an oxidized electron carrier => 3-dehydroteasterone + a reduced two electron carrier
   no enzyme is linked to this step in the database
   follows step 17
23. 3-dehydroteasterone + a reduced two electron carrier => typhasterol + an oxidized electron carrier
   no enzyme is linked to this step in the database
   follows step 15
24. typhasterol + dioxygen + a reduced two electron carrier => castasterone + H2O + an oxidized electron carrier (EC 1.14.99)
   enzyme: typhasterol C-23 hydroxylase, encoded by PAV_SC0000099.1_G020.1.MK, PAV_SC0001406.1_G230.1.MK
   follows step 13
25. H+ + castasterone + NADPH + dioxygen => brassinolide + NADP+ + H2O (EC 1.14.13)
   enzyme: brassinolide synthase, encoded by PAV_SC0000661.1_G480.1.MK
   follows step 11

Genes (10): PAV_SC0000040.1_G810.1.MK, DWF4, PAV_SC0000488.1_G280.1.MK, CPD, PAV_SC0000377.1_G060.1.MK, PAV_SC0002208.1_G780.1.MK, PAV_SC0002524.1_G120.1.MK, ROT3, PAV_SC0001406.1_G230.1.MK, BR6OX2

Pathway name: brassinosteroid biosynthesis I

Identifier: PWY-699
Synonyms: brassinosteroid biosynthesis - early and late C-6 oxidation pathways
Pathway class: Brassinosteroid Biosynthesis
Evidence in the reference record: experimental
References: PMID 11746219, 10982435, 11268216, 9865154, 14502988, 17138693

Summary (from the reference record of this pathway):
Brassinosteroids are steroidal hormones that regulate the growth and development of plants. Brassinosteroids are C27, C28 and C29 steroids depending on their C-24 alkyl substituents. More than 50 free, naturally occurring brassinosteroids have been identified in plants, of which brassinolide (BL) is the most biologically active C28, and together with its C28 congeners, is distributed widely in the plant kingdom [PMID 15012241]. The biosynthesis pathway of brassinolide was initially elucidated using cultured Catharanthus roseus cells. Extensive metabolic studies suggested parallel-branched brassinolide pathways, namely the early and late C-6 oxidation pathways [PMID 14502988]. It has proposed that the late C-6 oxidation pathway plays a predominant role in the light, whereas the early C-6 oxidation pathway is dominant in the dark [PMID 10982435]. Recent studies suggest that there is a crosstalk between these parallel pathways, implying that they are not totally autonomous. The operation of an early C-22 oxidation branch of the brassinosteroid biosynthetic pathway has also been demonstrated (see brassinosteroid biosynthesis II) [PMID 12376657]. Thus, brassinosteroid biosynthesis pathways are highly networked. The identification of Arabidopsis mutants defective in enzymes of the various branches of the brassinosteroids biosynthesis pathway has been instrumental in the elucidation of the many steps of the biosynthesis of those compounds. Those mutants often display a dwarf phenotype. Although the current evidence indicates that both the early and late C-6 oxidation pathways are common in the plant kingdom, as seen in plants such as rice, pea and zinnia [PMID 11161013, 12223591, 12445121], it appears that in tomato and tobacco the late C-6 oxidation pathway is predominant as endogenous brassinosteroids of these species comprise only members of this branch [PMID 11551544, 10631252, 9990098]. A putative brassinosteroid receptor has been described: BRI1 [PMID 11268216]. Although many of the genes encoding brassinosteroid biosynthetic enzymes have been cloned using brassinosteroid biosynthetic mutants, with the exception of the enzymes encoded by DWF4 and DET2, few have been expressed and purified.
